Organism: Apophysomyces ossiformis. Proteins placed by automatic annotation (unreviewed entries).

Member: UDP-N-acetylglucosamine--dolichyl-phosphate N-acetylglucosaminephosphotransferase (EC 2.7.8.15). Genes: ALG7 (EC973_004119, A0A8H7BLN1)
  a di-trans,poly-cis-dolichyl phosphate + UDP-N-acetyl-alpha-D-glucosamine = an N-acetyl-alpha-D-glucosaminyl-diphospho-di-trans,poly-cis-dolichol + UMP [RHEA:13289]
Member: dolichyldiphosphatase (EC 3.6.1.43). Genes: EC973_008069 (A0A8H7BTF0)
  a di-trans,poly-cis-dolichyl diphosphate + H2O = a di-trans,poly-cis-dolichyl phosphate + phosphate + H(+) [RHEA:14385]
Member: dolichyl-phosphate-mannose--protein mannosyltransferase (EC 2.4.1.109). Genes: PMT2_1 (EC973_003315, A0A8H7ETS8)
  a di-trans,poly-cis-dolichyl beta-D-mannosyl phosphate + L-seryl-[protein] = 3-O-(alpha-D-mannosyl)-L-seryl-[protein] + a di-trans,poly-cis-dolichyl phosphate + H(+) [RHEA:17377]
  a di-trans,poly-cis-dolichyl beta-D-mannosyl phosphate + L-threonyl-[protein] = 3-O-(alpha-D-mannosyl)-L-threonyl-[protein] + a di-trans,poly-cis-dolichyl phosphate + H(+) [RHEA:53396]
Member: dolichyl-phosphate beta-D-mannosyltransferase (EC 2.4.1.83). Genes: DPM1 (EC973_000741, A0A8H7BRA0)
  a di-trans,poly-cis-dolichyl phosphate + GDP-alpha-D-mannose = a di-trans,poly-cis-dolichyl beta-D-mannosyl phosphate + GDP [RHEA:21184]
Member: dolichyl-diphosphooligosaccharide--protein glycotransferase (EC 2.4.99.18). Genes: STT3 (EC973_005688, A0A8H7BRT7)
  a di-trans,poly-cis-dolichyl diphosphooligosaccharide + L-asparaginyl-[protein] = N(4)-(oligosaccharide-(1->4)-N-acetyl-beta-D-glucosaminyl-(1->4)-N-acetyl-beta-D-glucosaminyl)-L-asparaginyl-[protein] + a di-trans,poly-cis-dolichyl diphosphate + H(+) [RHEA:22980]
Member: GDP-Man:Man2GlcNAc2-PP-dolichol alpha-1,6-mannosyltransferase (EC 2.4.1.257); GDP-Man:Man1GlcNAc2-PP-dolichol alpha-1,3-mannosyltransferase (EC 2.4.1.132). Genes: ALG2 (EC973_005691, A0A8H7EUR2)
  an alpha-D-Man-(1->3)-beta-D-Man-(1->4)-beta-D-GlcNAc-(1->4)-alpha-D-GlcNAc-diphospho-di-trans,poly-cis-dolichol + GDP-alpha-D-mannose = an alpha-D-Man-(1->3)-[alpha-D-Man-(1->6)]-beta-D-Man-(1->4)-beta-D-GlcNAc-(1->4)-alpha-D-GlcNAc-diphospho-di-trans,poly-cis-dolichol + GDP + H(+) [RHEA:29519]
  a beta-D-Man-(1->4)-beta-D-GlcNAc-(1->4)-alpha-D-GlcNAc-diphospho-di-trans,poly-cis-dolichol + GDP-alpha-D-mannose = an alpha-D-Man-(1->3)-beta-D-Man-(1->4)-beta-D-GlcNAc-(1->4)-alpha-D-GlcNAc-diphospho-di-trans,poly-cis-dolichol + GDP + H(+) [RHEA:29515]
Member: GDP-Man:Man3GlcNAc2-PP-dolichol alpha-1,2-mannosyltransferase (EC 2.4.1.131). Genes: ALG11 (EC973_003388, A0A8H7ERQ9)
  an alpha-D-Man-(1->3)-[alpha-D-Man-(1->6)]-beta-D-Man-(1->4)-beta-D-GlcNAc-(1->4)-alpha-D-GlcNAc-diphospho-di-trans,poly-cis-dolichol + 2 GDP-alpha-D-mannose = an alpha-D-Man-(1->2)-alpha-D-Man-(1->2)-alpha-D-Man-(1->3)-[alpha-D-Man-(1->6)]-beta-D-Man-(1->4)-beta-D-GlcNAc-(1->4)-alpha-D-GlcNAc-diphospho-di-trans,poly-cis-dolichol + 2 GDP + 2 H(+) [RHEA:29523]
Member: dolichyl-P-Man:Man5GlcNAc2-PP-dolichol alpha-1,3-mannosyltransferase (EC 2.4.1.258). Genes: L(2)NOT (EC973_003050, A0A8H7EMJ0)
  an alpha-D-Man-(1->2)-alpha-D-Man-(1->2)-alpha-D-Man-(1->3)-[alpha-D-Man-(1->6)]-beta-D-Man-(1->4)-beta-D-GlcNAc-(1->4)-alpha-D-GlcNAc-diphospho-di-trans,poly-cis-dolichol + a di-trans,poly-cis-dolichyl beta-D-mannosyl phosphate = an alpha-D-Man-(1->2)-alpha-D-Man-(1->2)-alpha-D-Man-(1->3)-[alpha-D-Man-(1->3)-alpha-D-Man-(1->6)]-beta-D-Man-(1->4)-beta-D-GlcNAc-(1->4)-alpha-D-GlcNAc-diphospho-di-trans,poly-cis-dolichol + a di-trans,poly-cis-dolichyl phosphate + H(+) [RHEA:29527]
Member: dolichyl-P-Man:Man7GlcNAc2-PP-dolichol alpha-1,6-mannosyltransferase (EC 2.4.1.260). Genes: ALG12 (EC973_007932, A0A8H7BUF0)
  an alpha-D-Man-(1->2)-alpha-D-Man-(1->2)-alpha-D-Man-(1->3)-[alpha-D-Man-(1->2)-alpha-D-Man-(1->3)-alpha-D-Man-(1->6)]-beta-D-Man-(1->4)-beta-D-GlcNAc-(1->4)-alpha-D-GlcNAc-diphospho-di-trans,poly-cis-dolichol + a di-trans,poly-cis-dolichyl beta-D-mannosyl phosphate = an alpha-D-Man-(1->2)-alpha-D-Man-(1->2)-alpha-D-Man-(1->3)-[alpha-D-Man-(1->2)-alpha-D-Man-(1->3)-[alpha-D-Man-(1->6)]-alpha-D-Man-(1->6)]-beta-D-Man-(1->4)-beta-D-GlcNAc-(1->4)-alpha-D-GlcNAc-diphospho-di-trans,poly-cis-dolichol + a di-trans,poly-cis-dolichyl phosphate + H(+) [RHEA:29535]
Member: dolichyl-phosphate-mannose--protein mannosyltransferase (EC 2.4.1.109). Genes: EC973_004074 (A0A8H7BGJ2), EC973_000650 (A0A8H7BY73), EC973_004091 (A0A8H7EKR7), PMT2_2 (EC973_006409, A0A8H7EUJ4)
  a di-trans,poly-cis-dolichyl beta-D-mannosyl phosphate + L-threonyl-[protein] = 3-O-(alpha-D-mannosyl)-L-threonyl-[protein] + a di-trans,poly-cis-dolichyl phosphate + H(+) [RHEA:53396]
  a di-trans,poly-cis-dolichyl beta-D-mannosyl phosphate + L-seryl-[protein] = 3-O-(alpha-D-mannosyl)-L-seryl-[protein] + a di-trans,poly-cis-dolichyl phosphate + H(+) [RHEA:17377]
Other members. Genes: DAD1 (EC973_003903, A0A8H7BHG8), OST1 (EC973_000706, A0A8H7BQ43), EC973_000862 (A0A8H7BQT1), EC973_002235 (A0A8H7BRB3), EC973_009437 (A0A8H7BVQ9), CEM1 (EC973_005119, A0A8H7ELE8), EC973_009216 (A0A8H7EQG9), ALG9 (EC973_005690, A0A8H7ERE9)

Pathway: protein glycosylation (protein modification) in Apophysomyces ossiformis.
